CTP biosynthesis via de novo pathway in Streptomyces scabiei 87.22

Class: Pyrimidine metabolism. Proteins placed by automatic annotation (unreviewed entries).

Sub-pathway: UDP from UMP (UMPK route)
Step 1 of 1: UMP kinase (EC 2.7.4.22). Genes: pyrH (SCAB_26001, C9Z3N8)
  UMP + ATP = UDP + ADP [RHEA:24400]

Sub-pathway: CTP from UDP
Step 2 of 2: CTP synthase (glutamine hydrolyzing) (EC 6.3.4.2). Genes: pyrG (SCAB_71801, C9Z1A7)
  UTP + L-glutamine + ATP + H2O = CTP + L-glutamate + ADP + phosphate + 2 H(+) [RHEA:26426]
  L-glutamine + H2O = L-glutamate + NH4(+) [RHEA:15889]
  UTP + NH4(+) + ATP = CTP + ADP + phosphate + 2 H(+) [RHEA:16597]
